A KEGG organism pathway
Organism: Nematolebias whitei (Rio pearlfish) (Eukaryotes > Animals > Fishes > other Teleostei)
Genes are placed on KEGG's reference pathway by orthology. The organism may not use every step.

## Reaction sequence 1
1. 3-Phospho-D-glycerate <=> 3-Phosphonooxypyruvate. 3-Phospho-D-glycerate + NAD+ <=> 3-Phosphonooxypyruvate + NADH + H+ (R01513, EC 1.1.1.95). Catalysed by D-3-phosphoglycerate dehydrogenase / 2-oxoglutarate reductase: phgdh (119419138).
2. 3-Phosphonooxypyruvate <=> O-Phospho-L-serine. O-Phospho-L-serine + 2-Oxoglutarate <=> 3-Phosphonooxypyruvate + L-Glutamate (R04173, EC 2.6.1.52). Catalysed by phosphoserine aminotransferase: psat1 (119413860).
3. O-Phospho-L-serine => L-Serine. O-Phospho-L-serine + H2O <=> L-Serine + Orthophosphate (R00582, EC 3.1.3.3). Catalysed by phosphoserine phosphatase: psph (119410598).

## Reaction sequence 2
1. Choline => Betaine aldehyde. Choline + Acceptor <=> Betaine aldehyde + Reduced acceptor (R01025, EC 1.1.99.1). Catalysed by choline dehydrogenase: chdh (119417106).
2. Betaine aldehyde => Betaine. Betaine aldehyde + NAD+ + H2O <=> Betaine + NADH + 2 H+ (R02565, EC 1.2.1.8). Catalysed by aldehyde dehydrogenase family 7 member A1: aldh7a1 (119430630). Alternatively: Betaine aldehyde + NADP+ + H2O <=> Betaine + NADPH + 2 H+ (R02566, EC 1.2.1.8). Catalysed by aldehyde dehydrogenase family 7 member A1: aldh7a1.

## Reaction sequence 3
1. Glycine + Lipoylprotein <=> [Protein]-S8-aminomethyldihydrolipoyllysine + CO2 (R03425, EC 1.4.4.2). Catalysed by glycine cleavage system P protein (glycine dehydrogenase): gldc (119413840).
2. [Protein]-S8-aminomethyldihydrolipoyllysine + Tetrahydrofolate <=> Dihydrolipoylprotein + 5,10-Methylenetetrahydrofolate + Ammonia (R04125, EC 2.1.2.10). Catalysed by glycine cleavage system T protein (aminomethyltransferase): amt (119417710).
3. Dihydrolipoylprotein => Lipoylprotein. Dihydrolipoylprotein + NAD+ <=> Lipoylprotein + NADH + H+ (R03815, EC 1.8.1.4). Catalysed by dihydrolipoyl dehydrogenase: dldh (119415376).
4. From the substrate of step 2: Glycine + Tetrahydrofolate => Ammonia + 5,10-Methylenetetrahydrofolate. Glycine + Tetrahydrofolate + NAD+ <=> 5,10-Methylenetetrahydrofolate + Ammonia + CO2 + NADH + H+ (R01221, EC 1.4.1.27). Catalysed by glycine cleavage system P protein (glycine dehydrogenase): gldc; dihydrolipoyl dehydrogenase: dldh; glycine cleavage system T protein (aminomethyltransferase): amt; glycine cleavage system H protein: gcshb (119428107), 119415691.

## Reaction sequence 4
1. Betaine => N,N-Dimethylglycine. Betaine + L-Homocysteine <=> N,N-Dimethylglycine + L-Methionine (R02821, EC 2.1.1.5). Catalysed by betaine-homocysteine S-methyltransferase: 119413898.
2. N,N-Dimethylglycine => Sarcosine. N,N-Dimethylglycine + Tetrahydrofolate + Electron-transferring flavoprotein <=> Sarcosine + 5,10-Methylenetetrahydrofolate + Reduced electron-transferring flavoprotein (R01565, EC 1.5.8.4). Catalysed by dimethylglycine dehydrogenase: dmgdh (119424604).
3. Sarcosine => Glycine. Sarcosine + Tetrahydrofolate + Electron-transferring flavoprotein <=> Glycine + 5,10-Methylenetetrahydrofolate + Reduced electron-transferring flavoprotein (R00611, EC 1.5.8.3). Catalysed by sarcosine dehydrogenase: sardh (119424550).

## Reaction sequence 5
1. L-Serine + L-Homocysteine => L-Cystathionine. L-Serine + L-Homocysteine <=> L-Cystathionine + H2O (R01290, EC 4.2.1.22). Catalysed by cystathionine beta-synthase: cbsb (119419671), 119428945.
2. L-Cystathionine <=> L-Cysteine. L-Cystathionine + H2O <=> L-Cysteine + Ammonia + 2-Oxobutanoate (R01001, EC 4.4.1.1). Catalysed by cystathionine gamma-lyase: 119407771.

## Reaction sequence 6
1. L-Arginine => Guanidinoacetate. L-Arginine + Glycine <=> L-Ornithine + Guanidinoacetate (R00565, EC 2.1.4.1). Catalysed by glycine amidinotransferase: gatm (119422919).
2. Guanidinoacetate => Creatine. S-Adenosyl-L-methionine + Guanidinoacetate <=> S-Adenosyl-L-homocysteine + Creatine (R01883, EC 2.1.1.2). Catalysed by guanidinoacetate N-methyltransferase: gamt (119407686).
3. Creatine => Phosphocreatine. ATP + Creatine <=> ADP + Phosphocreatine (R01881, EC 2.7.3.2). Catalysed by creatine kinase: 119413261, ckmt1 (119416088), 119418653, ckmt2a (119424470), ckba (119427441); creatine kinase M-type: ckmb (119410789), 119420722, zgc:172076 (119422660).
4. Phosphocreatine => Creatinine. Phosphocreatine <=> Creatinine + Orthophosphate (R07420). Non-enzymatic.

## Further reactions
- Sarcosine => Glycine. Sarcosine + H2O + Oxygen <=> Glycine + Formaldehyde + Hydrogen peroxide (R00610, EC 1.5.3.1). Catalysed by sarcosine oxidase / L-pipecolate oxidase: pipox (119411460).
- Glycine <=> L-Serine. 5,10-Methylenetetrahydrofolate + Glycine + H2O <=> Tetrahydrofolate + L-Serine (R00945, EC 2.1.2.1). Catalysed by glycine hydroxymethyltransferase: 119421092, 119422114, shmt2 (119412425).
- L-Serine => Pyruvate. L-Serine <=> Pyruvate + Ammonia (R00220, EC 4.3.1.17, 4.3.1.19). Catalysed by L-serine/L-threonine ammonia-lyase: sdsl (119427003), 119413486.
- L-Threonine <=> Glycine. L-Threonine <=> Glycine + Acetaldehyde (R00751, EC 4.1.2.48). Catalysed by threonine aldolase: tha1 (119423531).
- Glycine => Glyoxylate. Glycine + H2O + Oxygen <=> Glyoxylate + Ammonia + Hydrogen peroxide (R00366, EC 1.4.3.3). Catalysed by D-amino-acid oxidase: 119413376.
- Glycine <=> Sarcosine. S-Adenosyl-L-methionine + Glycine <=> S-Adenosyl-L-homocysteine + Sarcosine (R00367, EC 2.1.1.20). Catalysed by glycine N-methyltransferase: gnmt (119427916).
- Glycine <=> L-2-Amino-3-oxobutanoic acid. Acetyl-CoA + Glycine <=> CoA + L-2-Amino-3-oxobutanoic acid (R00371, EC 2.3.1.29). Catalysed by glycine C-acetyltransferase: gcat (119421509).
- Aminoacetone => Methylglyoxal. Aminoacetone + H2O + Oxygen <=> Methylglyoxal + Ammonia + Hydrogen peroxide (R02529, EC 1.4.3.4). Catalysed by monoamine oxidase: si:ch211-127i16.2 (119424349), maoa (119419704).
- Glycine <=> Glyoxylate. Glycine + 2-Oxoglutarate <=> Glyoxylate + L-Glutamate (R00372, EC 2.6.1.44). Catalysed by alanine-glyoxylate transaminase / (R)-3-amino-2-methylpropionate-pyruvate transaminase: agxt2 (119425054); alanine-glyoxylate transaminase / serine-glyoxylate transaminase / serine-pyruvate transaminase: agxta (119408168), agxtb (119415090).
- Glycine => 5-Aminolevulinate. Succinyl-CoA + Glycine <=> 5-Aminolevulinate + CoA + CO2 (R00830, EC 2.3.1.37). Catalysed by 5-aminolevulinate synthase: alas2 (119417060), 119429362, 119429376.
- Glycine <=> L-Allothreonine. L-Allothreonine <=> Glycine + Acetaldehyde (R06171, EC 4.1.2.48). Catalysed by threonine aldolase: tha1.
- L-Threonine => 2-Oxobutanoate. L-Threonine <=> 2-Oxobutanoate + Ammonia (R00996, EC 4.3.1.19). Catalysed by L-serine/L-threonine ammonia-lyase: sdsl, 119413486.
- L-Threonine => L-2-Amino-3-oxobutanoic acid. L-Threonine + NAD+ <=> L-2-Amino-3-oxobutanoic acid + NADH + H+ (R01465, EC 1.1.1.103). Catalysed by threonine 3-dehydrogenase: tdh2 (119427038), tdh (119418167).
- L-Serine <=> Hydroxypyruvate. L-Serine + Pyruvate <=> Hydroxypyruvate + L-Alanine (R00585, EC 2.6.1.51). Catalysed by alanine-glyoxylate transaminase / serine-glyoxylate transaminase / serine-pyruvate transaminase: agxta, agxtb.
- L-Serine <=> Glycine. L-Serine + Glyoxylate <=> Hydroxypyruvate + Glycine (R00588, EC 2.6.1.45). Catalysed by alanine-glyoxylate transaminase / serine-glyoxylate transaminase / serine-pyruvate transaminase: agxta, agxtb.
- D-Serine <=> Pyruvate. D-Serine <=> Pyruvate + Ammonia (R00221, EC 4.3.1.18). Catalysed by D-serine ammonia-lyase: zgc:162816 (119414387).
- L-Serine => L-Cysteine. L-Serine + Hydrogen sulfide <=> L-Cysteine + H2O (R00891, EC 4.2.1.22). Catalysed by cystathionine beta-synthase: cbsb, 119428945.
- D-Glycerate <=> Hydroxypyruvate. D-Glycerate + NAD+ <=> Hydroxypyruvate + NADH + H+ (R01388, EC 1.1.1.81). Catalysed by glyoxylate/hydroxypyruvate reductase: grhprb (119408157), grhpra (119408998).
- D-Glycerate <=> Hydroxypyruvate. D-Glycerate + NADP+ <=> Hydroxypyruvate + NADPH + H+ (R01392, EC 1.1.1.79, 1.1.1.81). Catalysed by glyoxylate/hydroxypyruvate reductase: grhprb, grhpra.
- D-Glycerate => 2-Phospho-D-glycerate. D-Glycerate + ATP <=> 2-Phospho-D-glycerate + ADP (R08572, EC 2.7.1.165). Catalysed by glycerate 2-kinase: glyctk (119412385).
- 2-Phospho-D-glycerate <=> 3-Phospho-D-glycerate (R01518, EC 5.4.2.11). Catalysed by 2,3-bisphosphoglycerate-dependent phosphoglycerate mutase: pgam1b (119422795), 119418391, pgam2 (119424811); bisphosphoglycerate/phosphoglycerate mutase: bpgm (119416394).

## Compounds on the reference map, across all species
CO2; Ammonia; Pyruvate; Glycine; Glyoxylate; L-Aspartate; L-Serine; L-Tryptophan; L-Cysteine; Tetrahydrofolate; 2-Oxobutanoate; Choline; 5,10-Methylenetetrahydrofolate; Hydroxypyruvate; L-Threonine; 3-Phospho-D-glycerate; Sarcosine; D-Glycerate; L-Homoserine; Creatine; 5-Aminolevulinate; L-Aspartate 4-semialdehyde; Methylglyoxal; Betaine aldehyde; Guanidinoacetate; 2-Phospho-D-glycerate; Betaine; D-Serine; 1,3-Diaminopropane; O-Phospho-L-serine; N,N-Dimethylglycine; O-Phospho-L-homoserine; [Protein]-S8-aminomethyldihydrolipoyllysine; Aminoacetone; Lipoylprotein; L-Cystathionine; Phosphatidylserine; Dihydrolipoylprotein; 4-Phospho-L-aspartate; (R)-1-Aminopropan-2-ol; 3-Phosphonooxypyruvate; L-2,4-Diaminobutanoate; L-2-Amino-3-oxobutanoic acid; L-Allothreonine; Ectoine; N(gamma)-Acetyldiaminobutyrate; 5-Hydroxyectoine; N(alpha)-Acetyl-L-2,4-diaminobutyrate

This pathway is Glycine, serine and threonine metabolism - Nematolebias whitei (Rio pearlfish).
KEGG pathway nwh00260
Class: Metabolism > Amino acid metabolism

Serine is derived from 3-phospho-D-glycerate, an intermediate of glycolysis, and glycine is derived from serine. Threonine is an essential amino acid, which animals cannot synthesize. In bacteria and plants, threonine is derived from aspartate.

## Modules complete in this genome
- Serine biosynthesis, glycerate-3P => serine (M00020)
- Cysteine biosynthesis, homocysteine + serine => cysteine (M00338)
- Creatine pathway (M00047)
- Betaine biosynthesis, choline => betaine (M00555)
- Glycine cleavage system (M00621)
- Betaine metabolism, animals, betaine => glycine (M00974)

## Related pathways
- Glycolysis / Gluconeogenesis; Citrate cycle (TCA cycle); Purine metabolism; Alanine, aspartate and glutamate metabolism; Cysteine and methionine metabolism; Valine, leucine and isoleucine biosynthesis; Arginine and proline metabolism; D-Amino acid metabolism; Glycerophospholipid metabolism; Sphingolipid metabolism; Pyruvate metabolism; Glyoxylate and dicarboxylate metabolism; Propanoate metabolism; Porphyrin metabolism; Sulfur metabolism
